Organism: Rattus norvegicus
EC: 2.3.1.176

## Reactions catalysed
Chenodeoxycholoyl-CoA + Coenzyme A => Chenodeoxycholoyl-CoA + Propionyl-CoA
3a,7a,12a-Trihydroxy-5b-24-oxocholestanoyl-CoA + Coenzyme A => Choloyl-CoA + Propionyl-CoA

## Function
Mediates in vitro the transfer of all common phospholipids, cholesterol and gangliosides between membranes. May play a role in regulating steroidogenesis.

Enzyme or complex: Non-specific lipid-transfer protein (Scp2, UniProt Q642G0)